MapMan bin: Cell cycle organisation > cytokinesis > endoplasmic reticulum (ER) reorganisation
Species: Dioscorea dumetorum
Database: MapMan bin assignment (PLAZA 5.0)
Identifier: 13.4.5
Parent bin: Cell cycle organisation > cytokinesis
Child terms with annotated genes: Cell cycle organisation > cytokinesis > endoplasmic reticulum (ER) reorganisation > ER-associated protein (Reticulon) (21); Cell cycle organisation > cytokinesis > endoplasmic reticulum (ER) reorganisation > ER tubulae formation factor (RHD3/RL) (5); Cell cycle organisation > cytokinesis > endoplasmic reticulum (ER) reorganisation > regulatory E3 ubiquitin protein ligase (LUNAPARK) (3); Cell cycle organisation > cytokinesis > endoplasmic reticulum (ER) reorganisation > ER body formation factor (NAIP) (3)

Cell cycle organisation > cytokinesis > endoplasmic reticulum (ER) reorganisation > ER-associated protein (Reticulon) (21):
- DDU059G0175
- DDU556G1081
- DDU902G0013
- DDU190G0021
- DDU314G0136
- DDU688G0011
- DDU220G0019
- DDU171G0084
- DDU345G0003
- DDU231G0013
- DDU556G1106
- DDU613G0004
- DDU512G0143
- DDU602G0029
- DDU512G0118
- DDU059G0127
- DDU774G0008
- DDU192G0005
- DDU430G0135
- DDU256G0681
- DDU565G0142

Cell cycle organisation > cytokinesis > endoplasmic reticulum (ER) reorganisation > ER tubulae formation factor (RHD3/RL) (5):
- DDU879G0322
- DDU521G0344
- DDU507G0012
- DDU308G0049
- DDU613G0166

Cell cycle organisation > cytokinesis > endoplasmic reticulum (ER) reorganisation > regulatory E3 ubiquitin protein ligase (LUNAPARK) (3):
DDU689G0376, DDU002G0232, DDU335G0022

Cell cycle organisation > cytokinesis > endoplasmic reticulum (ER) reorganisation > ER body formation factor (NAIP) (3):
DDU524G0071 DDU431G0015 DDU693G0673
